A KEGG organism pathway
Organism: Enterococcus gallinarum (Prokaryotes > Bacteria > Bacilli > Enterococcus)
Projected from a reference pathway through KEGG orthologs, so not all of it need apply to this organism.

[Reactions]
  1D-myo-Inositol 3-phosphate => myo-Inositol. 1D-myo-Inositol 3-phosphate + H2O <=> myo-Inositol + Orthophosphate (R01187, EC 3.1.3.25). Catalysed by myo-inositol-1(or 4)-monophosphatase: AL523_12015.
  Inositol 1-phosphate => myo-Inositol. Inositol 1-phosphate + H2O <=> myo-Inositol + Orthophosphate (R01185, EC 3.1.3.25). Catalysed by myo-inositol-1(or 4)-monophosphatase: AL523_12015.
  Glycerone phosphate => D-Glyceraldehyde 3-phosphate. D-Glyceraldehyde 3-phosphate <=> Glycerone phosphate (R01015, EC 5.3.1.1). Catalysed by triosephosphate isomerase (TIM): AL523_00465, AL523_02790.
  myo-Inositol 4-phosphate => myo-Inositol. myo-Inositol 4-phosphate + H2O <=> myo-Inositol + Orthophosphate (R01186, EC 3.1.3.25). Catalysed by myo-inositol-1(or 4)-monophosphatase: AL523_12015.
  scyllo-Inositol <=> 2,4,6/3,5-Pentahydroxycyclohexanone. scyllo-Inositol + NADP+ <=> 2,4,6/3,5-Pentahydroxycyclohexanone + NADPH + H+ (R09954, EC 1.1.1.-). Catalysed by scyllo-inositol 2-dehydrogenase (NADP+): AL523_13825.

This pathway is Inositol phosphate metabolism - Enterococcus gallinarum.
KEGG pathway ega00562
Class: Metabolism > Carbohydrate metabolism
